Pathway: Pentose and glucuronate interconversions - Ficedula albicollis (collared flycatcher)
KEGG pathway fab00040
Organism: Ficedula albicollis (collared flycatcher) (Eukaryotes > Animals > Birds > Passeriformes)
Derived from the reference map by orthology, which does not show that the pathway is active here.
Class: Metabolism > Carbohydrate metabolism

Glucuronate pathway (uronate pathway) (module M00014, complete in this genome):
(1) UDP-glucose <=> UDP-glucuronate. UDP-glucose + H2O + 2 NAD+ <=> UDP-glucuronate + 2 NADH + 2 H+ (R00286, EC 1.1.1.22). Catalysed by UDPglucose 6-dehydrogenase: UGDH (101815332).
(2) UDP-glucuronate <=> beta-D-Glucuronoside. UDP-glucuronate + ROH <=> UDP + beta-D-Glucuronoside (R01383, EC 2.4.1.17). Catalysed by glucuronosyltransferase: 101813090, UGT2B17 (101813682), 101816485, 101816874, UGT1A1 (101817057), 101818561, 101818752, 101818948, 101821535.
(3) beta-D-Glucuronoside => D-Glucuronate. H2O + beta-D-Glucuronoside <=> D-Glucuronate + Alcohol (R01478, EC 3.2.1.31). Catalysed by beta-glucuronidase: GUSB (101810074); klotho: KL (101806657).
(4) D-Glucuronate <=> L-Gulonate. L-Gulonate + NADP+ <=> D-Glucuronate + NADPH + H+ (R01481, EC 1.1.1.2). Catalysed by alcohol dehydrogenase (NADP+): AKR1A1 (101814677).
(5) L-Gulonate <=> 3-Dehydro-L-gulonate. L-Gulonate + NAD+ <=> 3-Dehydro-L-gulonate + NADH + H+ (R02640, EC 1.1.1.45). Catalysed by L-gulonate 3-dehydrogenase: CRYL1 (101817119).
(6) 3-Dehydro-L-gulonate <=> L-Xylulose. 3-Dehydro-L-gulonate <=> L-Xylulose + CO2 (R01905, EC 4.1.1.34). Catalysed by dehydro-L-gulonate decarboxylase: BKGD (101815631).
(7) L-Xylulose <=> Xylitol. Xylitol + NADP+ <=> L-Xylulose + NADPH + H+ (R01904, EC 1.1.1.10). Catalysed by L-xylulose reductase: DCXR (101819839).
(8) Xylitol <=> D-Xylulose. Xylitol + NAD+ <=> D-Xylulose + NADH + H+ (R01896, EC 1.1.1.14). Catalysed by L-iditol 2-dehydrogenase: SORD (101816314).
(9) D-Xylulose <=> D-Xylulose 5-phosphate. ATP + D-Xylulose <=> ADP + D-Xylulose 5-phosphate (R01639, EC 2.7.1.17). Catalysed by xylulokinase: XYLB (101820122).

Further reactions:
  D-Glucose 1-phosphate => UDP-glucose. UTP + D-Glucose 1-phosphate <=> Diphosphate + UDP-glucose (R00289, EC 2.7.7.9). Catalysed by UTP--glucose-1-phosphate uridylyltransferase: UGP2 (101814938).
  Xylitol <=> D-Xylose. Xylitol + NADP+ <=> D-Xylose + NADPH + H+ (R01431, EC 1.1.1.21). Catalysed by aldehyde reductase: 101816737, 101817845, 101818037, 101818225, 101818573.
  D-Ribulose 5-phosphate <=> D-Xylulose 5-phosphate (R01529, EC 5.1.3.1). Catalysed by ribulose-phosphate 3-epimerase: RPE (101817281).
  D-Ribulose <=> D-Ribulose 5-phosphate. ATP + D-Ribulose <=> ADP + D-Ribulose 5-phosphate (R01526, EC 2.7.1.47). Catalysed by D-ribulokinase: FGGY (101816581).
  L-Arabitol <=> L-Arabinose. L-Arabitol + NAD+ <=> L-Arabinose + NADH + H+ (R01758, EC 1.1.1.21). Catalysed by aldehyde reductase: 101816737, 101817845, 101818037, 101818225, 101818573.
  L-Arabitol <=> L-Arabinose. L-Arabitol + NADP+ <=> L-Arabinose + NADPH + H+ (R01759, EC 1.1.1.21). Catalysed by aldehyde reductase: 101816737, 101817845, 101818037, 101818225, 101818573.
  D-Ribitol 5-phosphate <=> CDP-ribitol. CTP + D-Ribitol 5-phosphate <=> Diphosphate + CDP-ribitol (R02921, EC 2.7.7.40). Catalysed by D-ribitol-5-phosphate cytidylyltransferase: CRPPA (101808459).

Modules complete in this genome:
  Ascorbate biosynthesis, animals, glucose-1P => ascorbate (M00129)
  Glucuronate pathway (uronate pathway) (M00014)
